Archaeal ribosomal proteins in Hyphococcus flavus MCCC 1K03223

Genome GCF_028748065.1 (Alphaproteobacteria); 1 of 33 orthologous groups present.

- Rpl7Ae, Ribosomal protein L7Ae (RNA K-turn-binding protein) (COG1358): PUV54_RS05525 (WP_274494592.1, 233 aa)
Not found in this genome: RPP1A (COG2058), RPL13 (COG4352), RPL14A (COG2163), RPL15A (COG1632), RPL18A (COG1727), RPL19A (COG2147), RPL20A (COG2157), RPL21A (COG2139), RPL24A (COG2075), RPL30E (COG1911), RPL31A (COG2097), Rpl32e (COG1717), RPL34A (COG2174), Rpl35A (COG2451), RPL43A (COG1997), RPL37A (COG2126), RPL39 (COG2167), RPL40A (COG1552), RPL42A (COG1631), RPS3A (COG1890), RPS4A (COG1471), RPS6A (COG2125), RPS8A (COG2007), RPS17A (COG1383), RPS19A (COG2238), RPS24A (COG2004), RPS25 (COG4901), RPS26B (COG4830), RPS27ae (COG1998), RPS27A (COG2051), RPS28A (COG2053), RPS30 (COG4919)
